Organism: Zea mays
Source: MapMan bin assignment (PLAZA 5.0)

Phosphoglycolate phosphatase (2):
LOC100191272 LOC100193796

Glycolate oxidase (3):
LOC100192687, LOC100279535, LOC100285987

Aminotransferase activities (5):
Zm00001eb298440 LOC103645124 LOC100501386 LOC100281949 LOC103645133

Glycine decarboxylase complex (11):
LOC103638939, LOC541946, LOC103650140, Zm00001eb219440, LOC100286311, Zm00001eb167870, LOC100279332, LOC100501719, LOC541947, LOC100273340, Zm00001eb025960

Serine hydroxymethyltransferase (5):
- Zm00001eb030210
- LOC100192461 (uncharacterized LOC100192461)
- LOC100191532 (serine hydroxymethyltransferase)
- LOC118476174 (serine hydroxymethyltransferase, mitochondrial)
- LOC100286146 (uncharacterized LOC100286146)

Hydroxypyruvate reductase activities (7):
LOC100191765, LOC100193709, LOC100280398, LOC100280775, LOC100281069, LOC103641421, LOC103646852

Glycerate kinase (2):
LOC100274052, LOC103651345

Glycerate:glycolate transporter (2):
- LOC100285209 (lrgB-like family protein)
- LOC100383166 (Plastidal glycolate/glycerate translocator 1 chloroplastic)

MapMan bin: Photosynthesis > photorespiration
Identifier: 1.3
Parent bin: Photosynthesis
Child terms with annotated genes: Photosynthesis > photorespiration > phosphoglycolate phosphatase (2); Photosynthesis > photorespiration > glycolate oxidase (3); Photosynthesis > photorespiration > aminotransferase activities (5); Photosynthesis > photorespiration > glycine decarboxylase complex (11); Photosynthesis > photorespiration > serine hydroxymethyltransferase (SHM) (5); Photosynthesis > photorespiration > hydroxypyruvate reductase activities (7); Photosynthesis > photorespiration > glycerate kinase (2); Photosynthesis > photorespiration > glycerate:glycolate transporter (2)
